sjapgem S.japonica carotenoid curated: sphingolipid biosynthesis (yeast)
Organism: Saccharina japonica
4 reactions and 7 genes.

- a very long chain fatty acyl-CoA + phytosphingosine => a phytoceramide + H+ + coenzyme A in the cytosol. 4-hydroxysphinganine N-acyltransferase, encoded by SJ06297.
- a (2'R)-2'-hydroxy-phytoceramide + a 1-phosphatidyl-1D-myo-inositol => a 1,2-diacyl-sn-glycerol + an inositol-phospho-α hydroxyphytoceramide in the cytosol. inositol phosphoceramide synthase, encoded by SJ17261.
- H+ + L-serine + palmitoyl-CoA => 3-dehydrosphinganine + coenzyme A + CO2 in the cytosol. serine palmitoyltransferase, encoded by (SJ13300) or (SJ01690) or (SJ01689 and SJ13300) or (SJ05058).
- H+ + 3-dehydrosphinganine + NADPH => D-erythro-sphinganine + NADP+ in the cytosol. 3-ketodihydrosphingosine reductase, encoded by SJ12778.